Organism: Citrus clementina
Source: MapMan bin assignment (PLAZA 5.0)

Genes assigned to this bin (2):
- LOC18046734 (DNA annealing helicase and endonuclease ZRANB3)
- LOC18033044 (SWI/SNF-related matrix-associated actin-dependent regulator of chromatin subfamily A-like protein 1)

MapMan bin: Chromatin organisation > nucleosome remodeling > other chromatin remodeling activities > SMARCAL1-like group > chromatin remodeling factor (SMARCAL1)
Identifier: 12.4.8.4.1
Parent bin: Chromatin organisation > nucleosome remodeling > other chromatin remodeling activities > SMARCAL1-like group
